Pathway: Monobactam biosynthesis - Sinomonas puerhi
KEGG pathway spue00261
Organism: Sinomonas puerhi (Prokaryotes > Bacteria > Actinomycetota > Sinomonas)
Genes are placed on KEGG's reference pathway by orthology. The organism may not use every step.
Class: Metabolism > Biosynthesis of other secondary metabolites

## Reactions
* L-Aspartate => 4-Phospho-L-aspartate. ATP + L-Aspartate <=> ADP + 4-Phospho-L-aspartate (R00480, EC 2.7.2.4). Catalysed by aspartate kinase: AB5L97_02605.
* Sulfate => Adenylyl sulfate. ATP + Sulfate <=> Diphosphate + Adenylyl sulfate (R00529, EC 2.7.7.4). Catalysed by sulfate adenylyltransferase subunit 1: AB5L97_14600; sulfate adenylyltransferase subunit 2: cysD (AB5L97_14605).
* Pyruvate + L-Aspartate 4-semialdehyde => (2S,4S)-4-Hydroxy-2,3,4,5-tetrahydrodipicolinate. L-Aspartate 4-semialdehyde + Pyruvate <=> (2S,4S)-4-Hydroxy-2,3,4,5-tetrahydrodipicolinate + H2O (R10147, EC 4.3.3.7). Catalysed by 4-hydroxy-tetrahydrodipicolinate synthase: AB5L97_00840, AB5L97_03375, dapA (AB5L97_07455), AB5L97_17630.
* (2S,4S)-4-Hydroxy-2,3,4,5-tetrahydrodipicolinate => 2,3,4,5-Tetrahydrodipicolinate. 2,3,4,5-Tetrahydrodipicolinate + NAD+ + H2O <=> (2S,4S)-4-Hydroxy-2,3,4,5-tetrahydrodipicolinate + NADH + H+ (R04198, EC 1.17.1.8). Catalysed by 4-hydroxy-tetrahydrodipicolinate reductase: dapB (AB5L97_07435).
* (2S,4S)-4-Hydroxy-2,3,4,5-tetrahydrodipicolinate => 2,3,4,5-Tetrahydrodipicolinate. 2,3,4,5-Tetrahydrodipicolinate + NADP+ + H2O <=> (2S,4S)-4-Hydroxy-2,3,4,5-tetrahydrodipicolinate + NADPH + H+ (R04199, EC 1.17.1.8). Catalysed by 4-hydroxy-tetrahydrodipicolinate reductase: dapB.

## Other genes on the map
* asd (AB5L97_14110): (GenBank) aspartate-semialdehyde dehydrogenase [K00133; EC 1.2.1.11]
